Organism: Cyprinodon variegatus. Proteins placed by automatic annotation (unreviewed entries).

Sub-pathway: phosphatidylglycerol from CDP-diacylglycerol
Step 1 of 2: CDP-diacylglycerol--glycerol-3-phosphate 1-phosphatidyltransferase (EC 2.7.8.5). Genes: ENSCVAG00000021839.1 (A0A3Q2G5T8)
  a CDP-1,2-diacyl-sn-glycerol + sn-glycerol 3-phosphate = a 1,2-diacyl-sn-glycero-3-phospho-(1'-sn-glycero-3'-phosphate) + CMP + H(+) [RHEA:12593]

Pathway: phosphatidylglycerol biosynthesis (phospholipid metabolism) in Cyprinodon variegatus.
